Organism: Staphylococcus carnosus subsp. carnosus TM300. Proteins placed by automatic annotation (unreviewed entries).

Other members. Genes: nirB (Sca_1897, B9DL98)

Pathway: nitrate reduction (assimilation) (nitrogen metabolism) in Staphylococcus carnosus subsp. carnosus TM300.
